Protein biosynthesis > aminoacyl-tRNA synthetase activities > phenylalanine-tRNA ligase
Populus trichocarpa, MapMan bin assignment (PLAZA 5.0)

Identifier: 17.2.15
Parent bin: Protein biosynthesis > aminoacyl-tRNA synthetase activities

Genes assigned to this bin (1):
- LOC18104387 (phenylalanine--tRNA ligase, chloroplastic/mitochondrial)
